Organism: Mus musculus
Source: Rat Genome Database disease ontology annotations
Evidence codes: ISO sequence orthology

Genes annotated directly (2):
- Ldha (lactate dehydrogenase A): ISO from ClinVar PMID:16199547
- Slc2a2 (solute carrier family 2 (facilitated glucose transporter), member 2): ISO from OMIM; ISO from ClinVar PMID:10697967; ISO from ClinVar PMID:10987651

Disease: Fanconi-Bickel syndrome
A glucose metabolism disease characterized by hepatorenal glycogen accumulation, proximal renal tubular dysfunction, and impaired utilization of glucose and galactose that has material basis in homozygous or compound heterozygous mutations in the SLC2A2 gene on chromosome 3q26.2.
Identifier: DOID:0070562
Synonyms: FBS; glycogenosis, Fanconi type
Parent terms: is a autosomal recessive disease; is a glucose metabolism disease
